Organism: Physcomitrium patens
Source: MapMan bin assignment (MapMan store resource 542)

Genes assigned to this bin (6):
pp3c10_2910v3.1, pp3c3_17650v3.1, pp3c14_7060v3.1, pp3c9_5650v3.1, pp3c13_14180v3.1, pp3c26_4450v3.1

MapMan bin: RNA biosynthesis > transcriptional regulation > NF-Y transcription factor complex > component NF-YC
Identifier: 15.5.49.3
Parent bin: RNA biosynthesis > transcriptional regulation > NF-Y transcription factor complex
